A KEGG organism pathway
Organism: Campylobacter novaezeelandiae (Prokaryotes > Bacteria > Campylobacterota > Campylobacter)
The steps and any description are KEGG's general ones. This genome's genes are matched to them by orthology.
Only part of this genome's gene assignments is listed here.

## Reaction sequence 1
(1) D-Fructose 6-phosphate => D-Glucosamine 6-phosphate. L-Glutamine + D-Fructose 6-phosphate <=> L-Glutamate + D-Glucosamine 6-phosphate (R00768, EC 2.6.1.16). Catalysed by glutamine---fructose-6-phosphate transaminase (isomerizing): glmS (CNZW441b_1234).
(2) D-Glucosamine 6-phosphate <=> alpha-D-Glucosamine 1-phosphate. alpha-D-Glucosamine 1-phosphate <=> D-Glucosamine 6-phosphate (R02060, EC 5.4.2.10). Catalysed by phosphoglucosamine mutase: glmM (CNZW441b_1325).
(3) alpha-D-Glucosamine 1-phosphate => N-Acetyl-alpha-D-glucosamine 1-phosphate. Acetyl-CoA + alpha-D-Glucosamine 1-phosphate <=> CoA + N-Acetyl-alpha-D-glucosamine 1-phosphate (R05332, EC 2.3.1.157). Catalysed by bifunctional UDP-N-acetylglucosamine pyrophosphorylase / glucosamine-1-phosphate N-acetyltransferase: glmU (CNZW441b_0566).
(4) N-Acetyl-alpha-D-glucosamine 1-phosphate => UDP-N-acetyl-alpha-D-glucosamine. UTP + N-Acetyl-alpha-D-glucosamine 1-phosphate <=> Diphosphate + UDP-N-acetyl-alpha-D-glucosamine (R00416, EC 2.7.7.23). Catalysed by bifunctional UDP-N-acetylglucosamine pyrophosphorylase / glucosamine-1-phosphate N-acetyltransferase: glmU.
(5) UDP-N-acetyl-alpha-D-glucosamine => UDP-N-acetyl-3-(1-carboxyvinyl)-D-glucosamine. Phosphoenolpyruvate + UDP-N-acetyl-alpha-D-glucosamine <=> UDP-N-acetyl-3-(1-carboxyvinyl)-D-glucosamine + Orthophosphate (R00660, EC 2.5.1.7). Catalysed by UDP-N-acetylglucosamine 1-carboxyvinyltransferase: murA (CNZW441b_0748).
(6) UDP-N-acetyl-3-(1-carboxyvinyl)-D-glucosamine => UDP-N-acetylmuramate. UDP-N-acetylmuramate + NAD+ <=> UDP-N-acetyl-3-(1-carboxyvinyl)-D-glucosamine + NADH + H+ (R03191, EC 1.3.1.98). Catalysed by UDP-N-acetylmuramate dehydrogenase: murB (CNZW441b_0085). Alternatively: UDP-N-acetylmuramate + NADP+ <=> UDP-N-acetyl-3-(1-carboxyvinyl)-D-glucosamine + NADPH + H+ (R03192, EC 1.3.1.98). Catalysed by UDP-N-acetylmuramate dehydrogenase: murB.

## Reaction sequence 2
(1) UDP-glucose <=> UDP-alpha-D-galactose (R00291, EC 5.1.3.2). Catalysed by UDP-glucose 4-epimerase: CNZW441b_0353, gne (CNZW441b_1134).
(2) UDP-alpha-D-galactose <=> UDP-alpha-D-galactofuranose (R00505, EC 5.4.99.9). Catalysed by UDP-galactopyranose mutase: CNZW441b_0354.

## Reaction sequence 3 (genes listed for only part of it)
(1) alpha-D-Glucose => alpha-D-Glucose 6-phosphate. Reaction R01786 or R02189.
(2) alpha-D-Glucose 6-phosphate <=> D-Glucose 1-phosphate. D-Glucose 1-phosphate <=> alpha-D-Glucose 6-phosphate (R00959, EC 5.4.2.2). Catalysed by phosphomannomutase / phosphoglucomutase: CNZW441b_1287.
(3) D-Glucose 1-phosphate <=> UDP-glucose. UTP + D-Glucose 1-phosphate <=> Diphosphate + UDP-glucose (R00289, EC 2.7.7.9). Catalysed by UTP--glucose-1-phosphate uridylyltransferase: galU (CNZW441b_0289).

## Reaction sequence 4 (genes listed for only part of it)
(1) UDP-glucose => UDP-glucuronate. UDP-glucose + H2O + 2 NAD+ <=> UDP-glucuronate + 2 NADH + 2 H+ (R00286, EC 1.1.1.22). Catalysed by UDPglucose 6-dehydrogenase: CNZW441b_0352.
(2) UDP-glucuronate => UDP-D-xylose. UDP-glucuronate <=> UDP-D-xylose + CO2 (R01384, EC 4.1.1.35). Catalysed by UDP-glucuronate decarboxylase: CNZW441b_0351.
(3) UDP-D-xylose <=> UDP-L-arabinose. Reaction R01473.

## Further reactions
* D-Mannose 6-phosphate <=> D-Mannose 1-phosphate (R01818, EC 5.4.2.8). Catalysed by phosphomannomutase / phosphoglucomutase: CNZW441b_1287.
* alpha-D-Glucose 6-phosphate <=> beta-D-Fructose 6-phosphate (R02740, EC 5.3.1.9). Catalysed by glucose-6-phosphate isomerase: pgi (CNZW441b_0290).
* alpha-D-Glucose 6-phosphate <=> D-Fructose 6-phosphate (R13199, EC 5.3.1.9). Catalysed by glucose-6-phosphate isomerase: pgi.
* UDP-L-arabinose <=> UDP-L-arabinofuranose (R09009, EC 5.4.99.9). Catalysed by UDP-galactopyranose mutase: CNZW441b_0354.

This pathway is Amino sugar and nucleotide sugar metabolism - Campylobacter novaezeelandiae.
KEGG pathway cnv00520
Class: Metabolism > Glycan biosynthesis and metabolism

## Modules complete in this genome
* UDP-GlcNAc biosynthesis, prokaryotes, Fru-6P => UDP-GlcNAc (M00909)
* UDP-MurNAc biosynthesis, Fru-6P => UDP-MurNAc (M00995)
* UDP-Galf biosynthesis, UDP-Glc => UDP-Galf (M01004)
